CTP biosynthesis via salvage pathway in Stachybotrys elegans

Class: Pyrimidine metabolism. Proteins placed by automatic annotation (unreviewed entries).

Sub-pathway: CTP from cytidine
Step 1 of 3: uridine/cytidine kinase (EC 2.7.1.48). Genes: B0I35DRAFT_190663 (A0A8K0T1D5)
  cytidine + ATP = CMP + ADP + H(+) [RHEA:24674]
  uridine + ATP = UMP + ADP + H(+) [RHEA:16825]
